gluconeogenesis III in Ectocarpus subulatus
Subsystem of phaeogem Ectocarpus subulatus, a genome-scale metabolic model of Ectocarpus subulatus. It holds 12 reactions and 112 genes.

reaction | equation | compartment | EC | gene rule | PMID
2PGADEHYDRAT-RXN: phosphopyruvate hydratase | 2-phospho-D-glycerate <=> phosphoenolpyruvate + H2O | cytosol | - | (EsuBft1364_5) or (EsuBft1187_5) or (EsuBft48_16) or (EsuBft1187_5 and EsuBft1364_4) or (EsuBft414_3) or (EsuBft414_5) or (EsuBft4159_2) or (EsuBft1187_6) or (EsuBft414_7) or (EsuBft414_6) or (EsuBft414_4) or (EsuBft693_2) or (EsuBft414_2) | -
4.1.1.32-RXN: GTP:oxaloacetate carboxy-lyase (transphosphorylating) | oxaloacetate + GTP <=> CO2 + phosphoenolpyruvate + GDP | cytosol | - | (EsuBft1348_3) or (EsuBft1772_4) or (EsuBft890_4) | -
F16ALDOLASE-RXN: 1,6-Diphosphofructose aldolase | β-D-fructofuranose 1,6-bisphosphate <=> D-glyceraldehyde 3-phosphate + glycerone phosphate | cytosol | - | (EsuBft219_5) or (EsuBft560_6) or (EsuBft49_23) or (EsuBft409_4) or (EsuBft245_2) or (EsuBft554_22) or (EsuBft1507_7) or (EsuBft392_4) or (EsuBft554_21) or (EsuBft61_18) or (EsuBft219_7) or (EsuBft219_9) or (EsuBft392_5) or (EsuBft219_8) or (EsuBft219_6) | -
TRIOSEPISOMERIZATION-RXN: D-Glyceraldehyde-3-phosphate ketol-isomerase | D-glyceraldehyde 3-phosphate <=> glycerone phosphate | cytosol | - | (EsuBft156_8) or (EsuBft426_18) or (EsuBft1555_3) or (EsuBft37_30 and EsuBft1529_5) or (EsuBft1327_3 and EsuBft100_7 and EsuBft151_2) or (EsuBft156_10) or (EsuBft156_9) | -
GAPOXNPHOSPHN-RXN: D-Glyceraldehyde-3-phosphate:NAD+ oxidoreductase(phosphorylating) | D-glyceraldehyde 3-phosphate + phosphate + NAD+ <=> H+ + 3-phospho-D-glyceroyl phosphate + NADH | cytosol | - | (EsuBft742_7) or (EsuBft142_6) or (EsuBft156_8) or (EsuBft633_6) or (EsuBft2191_3) or (EsuBft193_29) or (EsuBft633_8) or (EsuBft156_10) or (EsuBft156_9) or (EsuBft633_9) or (EsuBft633_7) | -
PHOSGLYPHOS-RXN: ATP:3-phospho-D-glycerate 1-phosphotransferase | 3-phospho-D-glycerate + ATP <=> 3-phospho-D-glyceroyl phosphate + ADP | cytosol | - | (EsuBft128_8) or (EsuBft298_12) or (EsuBft128_28) or (EsuBft985_5) or (EsuBft1529_5) or (EsuBft137_16) or (EsuBft128_30) or (EsuBft100_7) or (EsuBft128_28 and EsuBft128_29) or (EsuBft128_28 and EsuBft128_29 and EsuBft128_30) or (EsuBft37_30) or (EsuBft1327_3) or (EsuBft1327_3 and EsuBft100_7 and EsuBft151_2) or (EsuBft37_30 and EsuBft1529_5) or (EsuBft151_2) or (EsuBft37_31) or (EsuBft37_32) or (EsuBft37_34) or (EsuBft37_33) or (EsuBft1327_4) | -
F16BDEPHOS-RXN: fructose 1,6-bisphosphate 1-phosphatase | β-D-fructofuranose 1,6-bisphosphate + H2O => β-D-fructofuranose 6-phosphate + phosphate | cytosol | - | (EsuBft374_18) or (EsuBft533_7) or (EsuBft41_15) or (EsuBft2138_3) or (EsuBft280_16) or (EsuBft580_9) or (EsuBft580_9 and EsuBft41_15 and EsuBft533_7) or (EsuBft2138_2 and EsuBft2138_3) or (EsuBft2138_2) or (EsuBft580_11) or (EsuBft280_17) or (EsuBft580_10) or (EsuBft280_19) or (EsuBft580_12) or (EsuBft280_18) or (EsuBft307_11) or (EsuBft374_19) | -
PGLUCISOM-RXN: beta-D-Glucose 6-phosphate ketol-isomerase | α-D-glucose 6-phosphate <=> β-D-fructofuranose 6-phosphate | cytosol | - | (EsuBft967_7) or (EsuBft63_27) or (EsuBft2514_2) or (EsuBft1651_2) or (EsuBft2331_2) or (EsuBft967_8) or (EsuBft967_9) or (EsuBft967_11) or (EsuBft967_10) or (EsuBft691_7) | -
MALATE-DEH-RXN: (S)-malate:NAD+ oxidoreductase | (S)-malate + NAD+ <=> oxaloacetate + NADH + H+ | cytosol | - | (EsuBft574_6) or (EsuBft626_7) or (EsuBft492_7) or (EsuBft974_6) or (EsuBft651_10) or (EsuBft626_5) or (EsuBft651_10 and EsuBft626_7) or (EsuBft206_15) | -
PYRUVATE-CARBOXYLASE-RXN: Pyruvate:carbon-dioxide ligase (ADP-forming) | pyruvate + hydrogencarbonate + ATP => oxaloacetate + ADP + phosphate + H+ | cytosol | - | (EsuBft639_4) or (EsuBft639_2) or (EsuBft639_5) or (EsuBft162_3) or (EsuBft639_3) or (EsuBft162_2) | -
RXN-15513: 2-Phospho-D-glycerate 2,3-phosphomutase | 2-phospho-D-glycerate <=> 3-phospho-D-glycerate | cytosol | - | (EsuBft1454_4) or (EsuBft34_25) or (EsuBft815_5) or (EsuBft274_6) or (EsuBft1423_2) or (EsuBft119_6) or (EsuBft1423_2 and EsuBft1454_4) or (EsuBft1108_3) or (EsuBft320_13) or (EsuBft34_24) or (EsuBft510_7) or (EsuBft271_7) or (EsuBft274_7) | -
RXN66-526: D-Glucose-6-phosphate phosphohydrolase | D-glucopyranose 6-phosphate + H2O => D-glucopyranose + phosphate | cytosol | - | EsuBft118_10 | -